A KEGG organism pathway
Organism: Triplophysa rosa (Eukaryotes > Animals > Fishes > Cypriniformes)
Derived from the reference map by orthology, which does not show that the pathway is active here.

Reaction sequence 1
(1) L-Glutamate => 4-Aminobutanoate. L-Glutamate <=> 4-Aminobutanoate + CO2 (R00261, EC 4.1.1.15). Catalysed by glutamate decarboxylase: gad2 (130547015), gad3 (130554394), gad1a (130556007), gad1b (130556953).
(2) 4-Aminobutanoate <=> Succinate semialdehyde. 4-Aminobutanoate + 2-Oxoglutarate <=> Succinate semialdehyde + L-Glutamate (R01648, EC 2.6.1.19). Catalysed by 4-aminobutyrate aminotransferase / (S)-3-amino-2-methylpropionate transaminase: abat (130561361).
(3) Succinate semialdehyde => Succinate. Succinate semialdehyde + NAD+ + H2O <=> Succinate + NADH + H+ (R00713, EC 1.2.1.24). Catalysed by succinate-semialdehyde dehydrogenase: aldh5a1 (130557954).

Further reactions
  L-Glutamate <=> Ammonia + 2-Oxoglutarate. L-Glutamate + NAD+ + H2O <=> 2-Oxoglutarate + Ammonia + NADH + H+ (R00243, EC 1.4.1.3). Catalysed by glutamate dehydrogenase (NAD(P)+): glud1a (130559362), glud1b (130568816).
  L-Glutamate <=> Ammonia + 2-Oxoglutarate. L-Glutamate + NADP+ + H2O <=> 2-Oxoglutarate + Ammonia + NADPH + H+ (R00248, EC 1.4.1.3). Catalysed by glutamate dehydrogenase (NAD(P)+): glud1a, glud1b.
  L-Glutamate => L-Glutamine. ATP + L-Glutamate + Ammonia <=> ADP + Orthophosphate + L-Glutamine (R00253, EC 6.3.1.2). Catalysed by glutamine synthetase: 130569764, 130569862, 130545767, glula (130554845).
  L-Glutamine => Ammonia + L-Glutamate. L-Glutamine + H2O <=> L-Glutamate + Ammonia (R00256, EC 3.5.1.2, 6.3.5.5). Catalysed by glutaminase: glsl (130552186), glsb (130555684), gls2b (130548729), glsa (130549107), gls2a (130567972); carbamoyl-phosphate synthase / aspartate carbamoyltransferase / dihydroorotase: cad (130565431).
  L-Glutamine => Carbamoyl phosphate. 2 ATP + L-Glutamine + HCO3- + H2O <=> 2 ADP + Orthophosphate + L-Glutamate + Carbamoyl phosphate (R00575, EC 6.3.5.5). Catalysed by carbamoyl-phosphate synthase / aspartate carbamoyltransferase / dihydroorotase: cad.
  2-Oxoglutaramate => 2-Oxoglutarate. 2-Oxoglutaramate + H2O <=> 2-Oxoglutarate + Ammonia (R00269, EC 3.5.1.3). Catalysed by omega-amidase: nit2 (130556972).
  L-Glutamine => D-Glucosamine 6-phosphate. L-Glutamine + D-Fructose 6-phosphate <=> L-Glutamate + D-Glucosamine 6-phosphate (R00768, EC 2.6.1.16). Catalysed by glutamine---fructose-6-phosphate transaminase (isomerizing): gfpt2 (130570578), gfpt1 (130567919).
  L-Glutamine => 5-Phosphoribosylamine. 5-Phosphoribosylamine + Diphosphate + L-Glutamate <=> L-Glutamine + 5-Phospho-alpha-D-ribose 1-diphosphate + H2O (R01072, EC 2.4.2.14). Catalysed by amidophosphoribosyltransferase: ppat (130565426).
  (S)-1-Pyrroline-5-carboxylate <=> L-Glutamate. (S)-1-Pyrroline-5-carboxylate + NAD+ + 2 H2O <=> L-Glutamate + NADH + H+ (R00707, EC 1.2.1.88). Catalysed by 1-pyrroline-5-carboxylate dehydrogenase: aldh4a1 (130571140).
  (S)-1-Pyrroline-5-carboxylate <=> L-Glutamate. (S)-1-Pyrroline-5-carboxylate + NADP+ + 2 H2O <=> L-Glutamate + NADPH + H+ (R00708, EC 1.2.1.88). Catalysed by 1-pyrroline-5-carboxylate dehydrogenase: aldh4a1.
  Citrate => beta-Citryl-L-glutamate. ATP + Citrate + L-Glutamate <=> ADP + Orthophosphate + beta-Citryl-L-glutamate (R10677, EC 6.3.1.17). Catalysed by beta-citrylglutamate/N-acetylaspartylglutamate synthase: rimkla (130567859).
  L-Alanine <=> Pyruvate. L-Alanine + 2-Oxoglutarate <=> Pyruvate + L-Glutamate (R00258, EC 2.6.1.2). Catalysed by alanine transaminase: gpt2 (130558544), 130554353, gpt (130554666), gptl (130550933), si:ch211-217a12.1 (130569114).
  L-Alanine => Pyruvate. L-Alanine + Glyoxylate <=> Pyruvate + Glycine (R00369, EC 2.6.1.44). Catalysed by alanine-glyoxylate transaminase / (R)-3-amino-2-methylpropionate-pyruvate transaminase: agxt2 (130570453); alanine-glyoxylate transaminase / serine-glyoxylate transaminase / serine-pyruvate transaminase: agxtb (130554847), agxta (130551094).
  2-Oxosuccinamate => Oxaloacetate. 2-Oxosuccinamate + H2O <=> Oxaloacetate + Ammonia (R00348, EC 3.5.1.3). Catalysed by omega-amidase: nit2.
  L-Aspartate <=> Oxaloacetate. L-Aspartate + 2-Oxoglutarate <=> Oxaloacetate + L-Glutamate (R00355, EC 2.6.1.1). Catalysed by aspartate aminotransferase, cytoplasmic: got1 (130559666), got1l1 (130568332); aspartate aminotransferase, mitochondrial: got2b (130559128), got2a (130563059).
  L-Aspartate => Oxaloacetate. L-Aspartate + H2O + Oxygen <=> Oxaloacetate + Ammonia + Hydrogen peroxide (R00357, EC 1.4.3.2). Catalysed by L-amino-acid oxidase: il4i1 (130564943).
  D-Aspartate => Oxaloacetate. D-Aspartate + H2O + Oxygen <=> Oxaloacetate + Ammonia + Hydrogen peroxide (R00359, EC 1.4.3.1). Catalysed by D-aspartate oxidase: ddo (130559894).
  L-Asparagine => L-Aspartate. L-Asparagine + H2O <=> L-Aspartate + Ammonia (R00485, EC 3.5.1.1). Catalysed by L-asparaginase / beta-aspartyl-peptidase: asrgl1 (130559056), si:dkey-103j14.5 (130559586).
  L-Aspartate => N-Acetyl-L-aspartate. Acetyl-CoA + L-Aspartate <=> CoA + N-Acetyl-L-aspartate (R00487, EC 2.3.1.17). Catalysed by aspartate N-acetyltransferase: aspnat (130557571).
  L-Aspartate <=> L-Asparagine. ATP + L-Aspartate + L-Glutamine + H2O <=> AMP + Diphosphate + L-Asparagine + L-Glutamate (R00578, EC 6.3.5.4). Catalysed by asparagine synthase (glutamine-hydrolysing): 130553724, asns (130567412).
  L-Aspartate => N6-(1,2-Dicarboxyethyl)-AMP. GTP + IMP + L-Aspartate <=> GDP + Orthophosphate + N6-(1,2-Dicarboxyethyl)-AMP (R01135, EC 6.3.4.4). Catalysed by adenylosuccinate synthase: adss2l (130570074), adss2 (130559526), adss1 (130559975), 130548575.
  N6-(1,2-Dicarboxyethyl)-AMP => Fumarate. N6-(1,2-Dicarboxyethyl)-AMP <=> Fumarate + AMP (R01083, EC 4.3.2.2). Catalysed by adenylosuccinate lyase: adsl (130562181).
  L-Aspartate => N-Carbamoyl-L-aspartate. Carbamoyl phosphate + L-Aspartate <=> Orthophosphate + N-Carbamoyl-L-aspartate (R01397, EC 2.1.3.2). Catalysed by carbamoyl-phosphate synthase / aspartate carbamoyltransferase / dihydroorotase: cad.
  L-Aspartate => N-(L-Arginino)succinate. ATP + L-Citrulline + L-Aspartate <=> AMP + Diphosphate + N-(L-Arginino)succinate (R01954, EC 6.3.4.5). Catalysed by argininosuccinate synthase: ass1 (130570984).
  N-(L-Arginino)succinate => Fumarate. N-(L-Arginino)succinate <=> Fumarate + L-Arginine (R01086, EC 4.3.2.1). Catalysed by argininosuccinate lyase: asl (130570258).
  N-Acetyl-L-aspartate => N-Acetylaspartylglutamate. ATP + N-Acetyl-L-aspartate + L-Glutamate <=> ADP + Orthophosphate + N-Acetylaspartylglutamate (R10678, EC 6.3.2.41). Catalysed by beta-citrylglutamate/N-acetylaspartylglutamate synthase: rimkla.

Compounds on the reference map, across all species
Ammonia; Pyruvate; L-Glutamate; 2-Oxoglutarate; Oxaloacetate; L-Alanine; Succinate; L-Aspartate; L-Glutamine; Fumarate; L-Asparagine; Citrate; Carbamoyl phosphate; Succinate semialdehyde; 4-Aminobutanoate; D-Glucosamine 6-phosphate; D-Aspartate; N-Carbamoyl-L-aspartate; 2-Oxoglutaramate; N-Acetyl-L-aspartate; 2-Oxosuccinamate; 5-Phosphoribosylamine; N-(L-Arginino)succinate; N6-(1,2-Dicarboxyethyl)-AMP; (S)-1-Pyrroline-5-carboxylate; N-Acetylaspartylglutamate; beta-Citryl-L-glutamate; N-Acetylaspartylglutamylglutamate

The pathway described above: Alanine, aspartate and glutamate metabolism - Triplophysa rosa
KEGG pathway tros00250
Class: Metabolism > Amino acid metabolism

Modules complete in this genome
  GABA (gamma-Aminobutyrate) shunt (M00027)

Related pathways
  Glycolysis / Gluconeogenesis; Citrate cycle (TCA cycle); Arginine biosynthesis; Purine metabolism; Pyrimidine metabolism; Glycine, serine and threonine metabolism; Arginine and proline metabolism; Histidine metabolism; beta-Alanine metabolism; D-Amino acid metabolism; Glutathione metabolism; Amino sugar and nucleotide sugar metabolism; Pyruvate metabolism; Glyoxylate and dicarboxylate metabolism; Butanoate metabolism; Nicotinate and nicotinamide metabolism; Pantothenate and CoA biosynthesis; Porphyrin metabolism; Nitrogen metabolism
